One subsystem of AGORA2 Reyranella soli NBRC 108950, a genome-scale metabolic model of Reyranella soli NBRC 108950, version 2.01: 28 reactions and 48 genes.

1. alcohol dehydrogenase (ethanol), EC 1.1.1.1, 1.1.1.71
   Ethanol + NAD+ <-> Acetaldehyde + H+ + NADH  (cytosol)
   Genes: Reyranella_soli_NBRC_108950__.RAST.CDS.2781 or Reyranella_soli_NBRC_108950__.RAST.CDS.8859 or Reyranella_soli_NBRC_108950__.RAST.CDS.8297 or Reyranella_soli_NBRC_108950__.RAST.CDS.4360 or Reyranella_soli_NBRC_108950__.RAST.CDS.5332 or Reyranella_soli_NBRC_108950__.RAST.CDS.1382 or Reyranella_soli_NBRC_108950__.RAST.CDS.3615 or Reyranella_soli_NBRC_108950__.RAST.CDS.4271 or Reyranella_soli_NBRC_108950__.RAST.CDS.3566 or Reyranella_soli_NBRC_108950__.RAST.CDS.3212 or Reyranella_soli_NBRC_108950__.RAST.CDS.2885 or Reyranella_soli_NBRC_108950__.RAST.CDS.3926
   Rhea 25293; KEGG R00754; MetaNetX MNXR95725

2. Aldehyde Dehydrogenase (Acetaldehyde, NAD), EC 1.2.1.3, 1.2.1.5
   Acetaldehyde + H2O + NAD+ -> Acetate + 2 H+ + NADH  (cytosol)
   Genes: Reyranella_soli_NBRC_108950__.RAST.CDS.5570 or Reyranella_soli_NBRC_108950__.RAST.CDS.1280 or Reyranella_soli_NBRC_108950__.RAST.CDS.1279 or Reyranella_soli_NBRC_108950__.RAST.CDS.4915 or Reyranella_soli_NBRC_108950__.RAST.CDS.5894
   Rhea 25297; KEGG R00710; MetaNetX MNXR95749

3. Acetyl Coenzyme A Synthetase, EC 6.2.1.1
   Acetate + ATP + CoA -> Acetyl-CoA + AMP + Diphosphate  (cytosol)
   Genes: Reyranella_soli_NBRC_108950__.RAST.CDS.1156 or Reyranella_soli_NBRC_108950__.RAST.CDS.1431 or Reyranella_soli_NBRC_108950__.RAST.CDS.6262 or Reyranella_soli_NBRC_108950__.RAST.CDS.3669 or Reyranella_soli_NBRC_108950__.RAST.CDS.6736
   Rhea 23179; KEGG R00235; MetaNetX MNXR95413

4. pyruvate dehydrogenase (dihydrolipoamide) reversible, EC 2.3.1.12
   S-Acetyldihydrolipoamide + CoA <-> Acetyl-CoA + dihydrolipoamide  (cytosol)
   Genes: Reyranella_soli_NBRC_108950__.RAST.CDS.760
   MetaNetX MNXR55828

5. pyruvate dehydrogenase (dihydrolipoamide dehydrogenase), EC 1.8.1.4
   dihydrolipoamide + NAD+ -> H+ + lipoamide + NADH  (cytosol)
   Genes: Reyranella_soli_NBRC_108950__.RAST.CDS.7938 or Reyranella_soli_NBRC_108950__.RAST.CDS.7012 or Reyranella_soli_NBRC_108950__.RAST.CDS.759
   MetaNetX MNXR55548

6. aldehyde dehydrogenase D glyceraldehyde NAD
   D-Glyceraldehyde + H2O + NAD+ -> D-glycerate + 2 H+ + NADH  (cytosol)
   Genes: Reyranella_soli_NBRC_108950__.RAST.CDS.5894 or Reyranella_soli_NBRC_108950__.RAST.CDS.4915 or Reyranella_soli_NBRC_108950__.RAST.CDS.1279 or Reyranella_soli_NBRC_108950__.RAST.CDS.1280 or Reyranella_soli_NBRC_108950__.RAST.CDS.5570

7. Enolase, EC 4.2.1.11
   D-Glycerate 2-phosphate <-> H2O + Phosphoenolpyruvate  (cytosol)
   Genes: Reyranella_soli_NBRC_108950__.RAST.CDS.768
   Rhea 10167; KEGG R00658; MetaNetX MNXR97932

8. Pyruvate Kinase, EC 2.7.1.40
   ADP + H+ + Phosphoenolpyruvate -> ATP + Pyruvate  (cytosol)
   Genes: Reyranella_soli_NBRC_108950__.RAST.CDS.3730
   Rhea 18160; KEGG R00200; MetaNetX MNXR103371

9. L-Lactate Dehydrogenase, EC 1.1.1.27
   L-lactate + NAD+ <-> H+ + NADH + Pyruvate  (cytosol)
   Genes: Reyranella_soli_NBRC_108950__.RAST.CDS.453 or Reyranella_soli_NBRC_108950__.RAST.CDS.414
   Rhea 23447; KEGG R00703; MetaNetX MNXR101040

10. Pyruvate,phosphate dikinase., EC 2.7.9.1
   ATP + phosphate + Pyruvate -> AMP + H+ + Phosphoenolpyruvate + Diphosphate  (cytosol)
   Genes: Reyranella_soli_NBRC_108950__.RAST.CDS.3188 or Reyranella_soli_NBRC_108950__.RAST.CDS.4464
   MetaNetX MNXR4389

11. phosphoenolpyruvate synthase, EC 2.7.9.2
   ATP + H2O + Pyruvate -> AMP + 2 H+ + Phosphoenolpyruvate + phosphate  (cytosol)
   Genes: Reyranella_soli_NBRC_108950__.RAST.CDS.4362
   MetaNetX MNXR4414

12. fructose-1-phosphate kinase, EC 2.7.1.56
   ATP + D-Fructose 1-phosphate -> ADP + D-Fructose 1,6-bisphosphate + H+  (cytosol)
   Genes: unknown gene and Reyranella_soli_NBRC_108950__.RAST.CDS.4371
   MetaNetX MNXR2301

13. Fructose-Bisphosphate Aldolase, EC 4.1.2.13
   D-Fructose 1,6-bisphosphate <-> Dihydroxyacetone phosphate + Glyceraldehyde 3-phosphate  (cytosol)
   Genes: Reyranella_soli_NBRC_108950__.RAST.CDS.1094 or Reyranella_soli_NBRC_108950__.RAST.CDS.2626
   Rhea 14732; KEGG R01068; MetaNetX MNXR99459

14. Triose-Phosphate Isomerase, EC 5.3.1.1
   Dihydroxyacetone phosphate <-> Glyceraldehyde 3-phosphate  (cytosol)
   Genes: Reyranella_soli_NBRC_108950__.RAST.CDS.773
   KEGG R01015; MetaNetX MNXR104918

15. Glyceraldehyde-3-Phosphate Dehydrogenase, EC 1.2.1.12, 1.2.1.59
   Glyceraldehyde 3-phosphate + NAD+ + phosphate <-> 3-Phospho-D-glyceroyl phosphate + H+ + NADH  (cytosol)
   Genes: Reyranella_soli_NBRC_108950__.RAST.CDS.2963 or Reyranella_soli_NBRC_108950__.RAST.CDS.2616
   Rhea 10303; KEGG R01061; MetaNetX MNXR100040

16. Acylphosphatase, EC 3.6.1.7
   3-Phospho-D-glyceroyl phosphate + H2O -> 3-Phospho-D-glycerate + H+ + phosphate  (cytosol)
   Genes: Reyranella_soli_NBRC_108950__.RAST.CDS.2375
   KEGG R01515; MetaNetX MNXR95410

17. Phosphoglycerate Kinase, EC 2.7.2.3
   3-Phospho-D-glycerate + ATP <-> 3-Phospho-D-glyceroyl phosphate + ADP  (cytosol)
   Genes: Reyranella_soli_NBRC_108950__.RAST.CDS.9365
   Rhea 14804; KEGG R01512; MetaNetX MNXR102538

18. D-Glyceraldehyde-3-phosphate:NADP+ oxidoreductase(phosphorylating), EC 1.2.1.13, 1.2.1.59
   Glyceraldehyde 3-phosphate + NADP+ + phosphate <-> 3-Phospho-D-glyceroyl phosphate + H+ + NADPH  (cytosol)
   Genes: Reyranella_soli_NBRC_108950__.RAST.CDS.2616
   MetaNetX MNXR50925

19. Phosphoglycerate Mutase, EC 5.4.2.1, 5.4.2.11, 5.4.2.12
   D-Glycerate 2-phosphate <-> 3-Phospho-D-glycerate  (cytosol)
   Genes: Reyranella_soli_NBRC_108950__.RAST.CDS.6988
   Rhea 15904; KEGG R01518; MetaNetX MNXR102547

20. Fructose-Bisphosphatase, EC 3.1.3.11
   D-Fructose 1,6-bisphosphate + H2O -> D-Fructose 6-phosphate + phosphate  (cytosol)
   Genes: Reyranella_soli_NBRC_108950__.RAST.CDS.506
   MetaNetX MNXR99465

21. beta-D-Glucose 6-phosphate ketol-isomerase, EC 5.3.1.9
   beta-D-glucose 6-phosphate <-> D-Fructose 6-phosphate  (cytosol)
   Genes: Reyranella_soli_NBRC_108950__.RAST.CDS.3857
   MetaNetX MNXR82946

22. Phosphofructokinase, EC 2.7.1.11
   ATP + D-Fructose 6-phosphate -> ADP + D-Fructose 1,6-bisphosphate + H+  (cytosol)
   Genes: Reyranella_soli_NBRC_108950__.RAST.CDS.8633
   MetaNetX MNXR102507

23. Glucose-6-Phosphate Isomerase, EC 5.3.1.9
   D-Glucose 6-phosphate <-> D-Fructose 6-phosphate  (cytosol)
   Genes: Reyranella_soli_NBRC_108950__.RAST.CDS.3857
   MetaNetX MNXR102535

24. Hexokinase (D-Glucose:ATP), EC 2.7.1.1, 2.7.1.2
   ATP + D-glucose -> ADP + D-Glucose 6-phosphate + H+  (cytosol)
   Genes: Reyranella_soli_NBRC_108950__.RAST.CDS.7483 or Reyranella_soli_NBRC_108950__.RAST.CDS.4369
   Rhea 17828; KEGG R00299; MetaNetX MNXR100612

25. alpha-D-Glucose 6-phosphate ketol-isomerase, EC 5.3.1.9
   D-Glucose 6-phosphate <-> beta-D-glucose 6-phosphate  (cytosol)
   Genes: Reyranella_soli_NBRC_108950__.RAST.CDS.3857
   MetaNetX MNXR69084

26. Phosphoglucomutase, EC 5.4.2.2, 5.4.2.5, 5.4.2.8
   D-Glucose 1-phosphate <-> D-Glucose 6-phosphate  (cytosol)
   Genes: Reyranella_soli_NBRC_108950__.RAST.CDS.2101
   KEGG R08639; MetaNetX MNXR102548

27. ATPD-glucose 6-phosphotransferase, EC 2.7.1.1
   ATP + beta D-glucose -> ADP + beta-D-glucose 6-phosphate + H+  (cytosol)
   Genes: Reyranella_soli_NBRC_108950__.RAST.CDS.7483 or Reyranella_soli_NBRC_108950__.RAST.CDS.4369
   MetaNetX MNXR5673

28. Phosphofructokinase, EC 2.7.1.11
   ATP + D-Tagatose 6-phosphate -> ADP + H+ + D-Tagatose 1,6-biphosphate  (cytosol)
   Genes: (Reyranella_soli_NBRC_108950__.RAST.CDS.4371 and unknown gene) or Reyranella_soli_NBRC_108950__.RAST.CDS.8633
   MetaNetX MNXR4173

Subsystem: Glycolysis/gluconeogenesis